# Phenylalanine metabolism - Fervidobacterium pennivorans
KEGG pathway fpe00360
Organism: Fervidobacterium pennivorans (Prokaryotes > Bacteria > Thermotogota > Fervidobacterium)
The steps and any description are KEGG's general ones. This genome's genes are matched to them by orthology.
Class: Metabolism > Amino acid metabolism

Reactions
* Phenylpyruvate <=> L-Phenylalanine. L-Phenylalanine + 2-Oxoglutarate <=> Phenylpyruvate + L-Glutamate (R00694, EC 2.6.1.1). Catalysed by aspartate aminotransferase: Ferpe_1083, Ferpe_1560.
* 2-Phenylacetamide => Phenylacetic acid. 2-Phenylacetamide + H2O <=> Phenylacetic acid + Ammonia (R02540, EC 3.5.1.4). Catalysed by amidase: Ferpe_0150, Ferpe_0733.
